# Mycoplasmoides gallisepticum CA06_2006.052-5-2P

Carbohydrate-active enzymes of this genome, by CAZy family (locus or protein name [GenBank protein]).
Taxonomy ID: 1159203
Lineage: cellular organisms; Bacteria; Bacillati; Mycoplasmatota; Mycoplasmoidales; Mycoplasmoidaceae; Mycoplasmoides; Mycoplasmoides gallisepticum
Glycoside Hydrolases (GH) in 2 proteins; GlycosylTransferases (GT) in 1 proteins

GH33
  HFMG06CAA_4433 [AFP80673.1]
GH65
  HFMG06CAA_2787 (fragment) [AFP80857.1]
GT2
  HFMG06CAA_4503 [AFP80684.1]